Organism: Punica granatum
Source: MapMan bin assignment (PLAZA 5.0)

Genes assigned to this bin (2):
- PGR044G0197
- PGR142G4329

MapMan bin: Lipid metabolism > fatty acid biosynthesis > endoplasmic reticulum-localized fatty acid elongase (FAE) system > fatty acid elongation complex > enoyl-CoA reductase (ECR)
Identifier: 5.1.6.1.3
Parent bin: Lipid metabolism > fatty acid biosynthesis > endoplasmic reticulum-localized fatty acid elongase (FAE) system > fatty acid elongation complex
